O-Antigen repeat unit biosynthesis - Staphylococcus lugdunensis HKU09-01
KEGG pathway slg00542
Organism: Staphylococcus lugdunensis HKU09-01 (Prokaryotes > Bacteria > Bacilli > Staphylococcus)
Genes are placed on KEGG's reference pathway by orthology. The organism may not use every step.
Class: Metabolism > Glycan biosynthesis and metabolism

O-antigen is a repetitive glycan polymer synthesized as the most variable part in the lipopolysaccharide (LPS) biosynthesis (map00541). Structural diversity of O-antigen repeat units results from genetic diversity as summarized here for completely sequenced Escherichia coli genomes, many of which are for pathogenic strains.

Genes
  SLGD_02082: Undecaprenyl-phosphate N-acetylglucosaminyl 1-phosphate transferase [K02851; EC 2.7.8.33, 2.7.8.35]
